Organism: Manihot esculenta
Source: MapMan bin assignment (MapMan store resource 540)

Genes assigned to this bin (1):
- LOC110604785 (protein LYK2)

MapMan bin: External stimuli response > pathogen > pattern-triggered immunity (PTI) network > fungal elicitor response > CERK1-LYK5 chitin receptor complex > component LYK5
Identifier: 26.9.1.2.1.1
Parent bin: External stimuli response > pathogen > pattern-triggered immunity (PTI) network > fungal elicitor response > CERK1-LYK5 chitin receptor complex
